Glutamate biosynthesis V

Organism: Sorghum bicolor
Source: Plant Reactome R-SBI-1119420; GO: L-glutamate biosynthetic process (GO:0097054)

Inferred computationally, by protein orthology, from the curated rice pathway; names of forms and residue numbers follow that pathway's proteins.

Parent pathway: Amino acid biosynthesis

Steps:

Step 1. L-glutamine+2-oxaloglutarate+ 2 reduced ferredoxins->2 L-glutamate+2 oxidized ferredoxins
Equation: 2 a reduced ferredoxin + L-Gln + 2OG → 2 L-Glu + 2 an oxidized ferredoxin
Takes place in: plastid stroma
Catalysed by: LOC8073135, glutamate synthase (ferredoxin) activity (EC 1.4.7.1)
Where:
  L-Gln = L-glutamine zwitterion
  2OG = 2-oxoglutarate(2-)
  L-Glu = L-glutamate(1-)
Follows, from another pathway: Formation of L-Gln from L-Glu in cytosol (in Glutamine biosynthesis I)

Members (1): LOC8073135